Lipoprotein biosynthesis (diacylglyceryl transfer) in Halopolyspora algeriensis

Class: Protein modification. Proteins placed by automatic annotation (unreviewed entries).

Member: phosphatidylglycerol--prolipoprotein diacylglyceryl transferase (EC 2.5.1.145). Genes: lgt (DFQ14_107100, A0A368VNB8)
  L-cysteinyl-[prolipoprotein] + a 1,2-diacyl-sn-glycero-3-phospho-(1'-sn-glycerol) = an S-1,2-diacyl-sn-glyceryl-L-cysteinyl-[prolipoprotein] + sn-glycerol 1-phosphate + H(+) [RHEA:56712]
